Organism: Kalanchoe fedtschenkoi. Proteins placed by automatic annotation (unreviewed entries).

Sub-pathway: CoA from (R)-pantothenate
Step 1 of 5: pantothenate kinase (EC 2.7.1.33). Genes: Kaladp0024s0049.v1.1 (A0A7N0T5D8)
  (R)-pantothenate + ATP = (R)-4'-phosphopantothenate + ADP + H(+) [RHEA:16373]
  (R)-4'-phosphopantetheine + H2O = (R)-pantetheine + phosphate [RHEA:68328]
  (R)-4'-phosphopantothenate + H2O = (R)-pantothenate + phosphate [RHEA:68332]
  (R)-4'-phosphopantetheine sulfonate + H2O = (R)-pantetheine sulfonate + phosphate [RHEA:68336]
Step 1 of 5: pantothenate kinase (EC 2.7.1.33). Genes: Kaladp0024s0049.v1.1 (A0A7N0T5H2)
  (R)-pantothenate + ATP = (R)-4'-phosphopantothenate + ADP + H(+) [RHEA:16373]
  (R)-4'-phosphopantetheine + H2O = (R)-pantetheine + phosphate [RHEA:68328]
  (R)-4'-phosphopantetheine sulfonate + H2O = (R)-pantetheine sulfonate + phosphate [RHEA:68336]

Pathway: coenzyme A biosynthesis (cofactor biosynthesis) in Kalanchoe fedtschenkoi.
